Peptidoglycan biosynthesis in Ehrlichia japonica

Class: Cell wall biogenesis. Proteins placed by automatic annotation (unreviewed entries).

Other members. Genes: EHF_0113 (X5H0C0)
